# Pentose and glucuronate interconversions - Hungateiclostridiaceae bacterium KB18
KEGG pathway ruk00040
Organism: Hungateiclostridiaceae bacterium KB18 (Prokaryotes > Bacteria > Clostridia > unclassified Oscillospiraceae)
Derived from the reference map by orthology, which does not show that the pathway is active here.
Class: Metabolism > Carbohydrate metabolism

Reactions:
Xylitol <=> D-Xylulose. Xylitol + NAD+ <=> D-Xylulose + NADH + H+ (R01896, EC 1.1.1.14). Catalysed by L-iditol 2-dehydrogenase: A4V00_07335, A4V00_04275.
D-Xylulose <=> D-Xylulose 5-phosphate. ATP + D-Xylulose <=> ADP + D-Xylulose 5-phosphate (R01639, EC 2.7.1.17). Catalysed by xylulokinase: A4V00_03505, A4V00_08520.
D-Glucose 1-phosphate => UDP-glucose. UTP + D-Glucose 1-phosphate <=> Diphosphate + UDP-glucose (R00289, EC 2.7.7.9). Catalysed by UTP--glucose-1-phosphate uridylyltransferase: A4V00_07085.
D-Glucuronate <=> D-Fructuronate (R01482, EC 5.3.1.12). Catalysed by glucuronate isomerase: A4V00_06570.
D-Mannonate <=> 2-Dehydro-3-deoxy-D-gluconate. D-Mannonate <=> 2-Dehydro-3-deoxy-D-gluconate + H2O (R05606, EC 4.2.1.8). Catalysed by mannonate dehydratase: A4V00_06575.
D-Galacturonate <=> D-Tagaturonate (R01983, EC 5.3.1.12). Catalysed by glucuronate isomerase: A4V00_06570.
L-Xylulose <=> L-Xylulose 1-phosphate. ATP + L-Xylulose <=> ADP + L-Xylulose 1-phosphate (R01902, EC 2.7.1.5). Catalysed by rhamnulokinase: A4V00_10895.
L-Xylulose 1-phosphate <=> Glycerone phosphate + Glycolaldehyde (R01785, EC 4.1.2.19). Catalysed by rhamnulose-1-phosphate aldolase: A4V00_10885.
5-Dehydro-4-deoxy-D-glucuronate <=> (4S)-4,6-Dihydroxy-2,5-dioxohexanoate (R04383, EC 5.3.1.17). Catalysed by 4-deoxy-L-threo-5-hexosulose-uronate ketol-isomerase: A4V00_06915.
D-Ribulose 5-phosphate <=> D-Xylulose 5-phosphate (R01529, EC 5.1.3.1). Catalysed by ribulose-phosphate 3-epimerase: A4V00_09125.
D-Ribulose 1-phosphate <=> Glycerone phosphate + Glycolaldehyde (R12696, EC 4.1.2.17). Catalysed by L-fuculose-phosphate aldolase: A4V00_04245.
L-Arabinose <=> L-Ribulose (R01761, EC 5.3.1.4). Catalysed by L-arabinose isomerase: A4V00_10890.
L-Ribulose 5-phosphate <=> L-Xylulose 5-phosphate (R03244, EC 5.1.3.22). Catalysed by L-ribulose-5-phosphate 3-epimerase: A4V00_14635.
L-Ribulose 5-phosphate <=> D-Xylulose 5-phosphate (R05850, EC 5.1.3.4). Catalysed by L-ribulose-5-phosphate 4-epimerase: A4V00_08805.
